Pyruvate fermentation in Flavobacterium johnsoniae

Class: Fermentation. Proteins placed by automatic annotation (unreviewed entries).

Sub-pathway: formate from pyruvate
Step 1 of 1: formate C-acetyltransferase (EC 2.3.1.54). Genes: BKM63_08595 (A0A1J7CN29)
  formate + acetyl-CoA = pyruvate + CoA [RHEA:11844]
